Leukotriene B4 biosynthesis in Colobus angolensis palliatus

Class: Lipid metabolism. Proteins placed by automatic annotation (unreviewed entries).

Member: leukotriene-A4 hydrolase (EC 3.3.2.6). Genes: ENSCANG00000031015.1 (A0A2K5IEQ9)
  leukotriene A4 + H2O = leukotriene B4 [RHEA:22324]
